Ligand: Fzd8
Organism: Rattus norvegicus
Protein name: Frizzled-8

Receptors in cell-cell communication lists:
- Ckap4: listed by ConnectomeDB2025; inferred from the human pair; PMID 28893174